Entner-Doudoroff pathway in Pseudooceanicola marinus

Class: Carbohydrate metabolism. Proteins placed by automatic annotation (unreviewed entries).

Member: phosphogluconate dehydratase (EC 4.2.1.12). Genes: edd (PSM7751_02100, A0A1X6ZA65)
  6-phospho-D-gluconate = 2-dehydro-3-deoxy-6-phospho-D-gluconate + H2O [RHEA:17277]
